One subsystem of Path2Models BMID000000140833, a genome-scale metabolic model of Populus trichocarpa: 1 reaction and 1 gene.
The model assigns no subsystems; reactions are grouped by the KEGG pathway of their KEGG reaction, so a group may be only a fragment of its pathway. Arrows are two-way because the pipeline did not curate directions.

reaction | equation | compartment | EC | gene rule | PMID
3-hydroxy-3-(4-methylpent-3-en-1-yl)glutaryl-CoA acetate-lyase (7-methyl-3-oxooct-6-enoyl-CoA-forming) | 4 H(+) + acetate + 7-methyl-3-oxooct-6-enoyl-CoA OK <=> 4 H(+) + 3-hydroxy-3-(4-methylpent-3-en-1-yl)glutaryl-CoA(5-) | intracellular | 4.1.3.26, 4.1.3.4 | POPTR_833174 | -

Subsystem: Geraniol degradation